# Protein biosynthesis > ribosome biogenesis > small ribosomal subunit (SSU) > SSU proteome > component eS26

Organism: Beta vulgaris subsp. vulgaris
Source: MapMan bin assignment (MapMan store resource 534)

Genes assigned to this bin (3):
- bv2_042730_iwyh
- bv7_157320_ifft
- bv_040180_okxh

Identifier: 17.1.3.1.28
Parent bin: Protein biosynthesis > ribosome biogenesis > small ribosomal subunit (SSU) > SSU proteome
